D-alanine biosynthesis in Maribellus comscasis

Class: Amino-acid biosynthesis. Proteins placed by automatic annotation (unreviewed entries).

Sub-pathway: D-alanine from L-alanine
Step 1 of 1: alanine racemase (EC 5.1.1.1). Genes: GM418_16180 (A0A6I6JYA1)
  L-alanine = D-alanine [RHEA:20249]
